Organism: Methylocystis SC2, genome GCF_000304315.1 (Alphaproteobacteria); 1 of 11 orthologous groups of one pathway present.

- NrdA, Ribonucleotide reductase alpha subunit (COG0209; EC 1.17.4.1): BN69_RS16240 (WP_014892734.1, 1222 aa)
Not found in this genome: Cdd (COG0295), SsnA (COG0402), Upp (COG0035), PyrR (COG2065), Udk (COG0572), DeoA (COG0213), NrdB (COG0208), Tdk (COG1435), Udp (COG2820), URH1 (COG1957)

Pathway or system: Pyrimidine salvage.
